Biosynthesis of unsaturated fatty acids - Corynebacterium minutissimum
KEGG pathway cmin01040
Organism: Corynebacterium minutissimum (Prokaryotes > Bacteria > Actinomycetota > Corynebacterium)
Projected from a reference pathway through KEGG orthologs, so not all of it need apply to this organism.
Class: Metabolism > Lipid metabolism

## Reactions
(6Z,9Z,12Z,15Z,18Z,21Z)-Tetracosahexaenoyl-CoA => (2E,6Z,9Z,12Z,15Z,18Z,21Z)-Tetracosaheptaenoyl-CoA. (6Z,9Z,12Z,15Z,18Z,21Z)-Tetracosahexaenoyl-CoA + Oxygen <=> (2E,6Z,9Z,12Z,15Z,18Z,21Z)-Tetracosaheptaenoyl-CoA + Hydrogen peroxide (R07934, EC 1.3.3.6). Catalysed by acyl-CoA oxidase: acx (NCTC10288_00399).
(6Z,9Z,12Z,15Z,18Z)-Tetracosapentaenoyl-CoA => (2E,6Z,9Z,12Z,15Z,18Z)-Tetracosahexaenoyl-CoA. (6Z,9Z,12Z,15Z,18Z)-Tetracosapentaenoyl-CoA + Oxygen <=> (2E,6Z,9Z,12Z,15Z,18Z)-Tetracosahexaenoyl-CoA + Hydrogen peroxide (R07950, EC 1.3.3.6). Catalysed by acyl-CoA oxidase: acx.
Palmitoyl-CoA => Hexadecanoic acid. Palmitoyl-CoA + H2O <=> CoA + Hexadecanoic acid (R01274, EC 3.1.2.20). Catalysed by acyl-CoA thioesterase II: tesB (NCTC10288_01086).
